7,8-dihydroneopterin triphosphate biosynthesis in Trichophyton soudanense CBS 452.61

Class: Cofactor biosynthesis. Proteins placed by automatic annotation (unreviewed entries).

Other members. Genes: H105_04773 (A0A022XSJ4)
